Organism: Lactuca sativa
Source: MapMan bin assignment (PLAZA 5.0)

Genes assigned to this bin (2):
- Lsat_1_v5_gn_2_104400
- Lsat_1_v5_gn_9_94660

MapMan bin: Cell cycle organisation > DNA replication > maturation > ribonuclease H2 complex > subunit A
Identifier: 13.2.4.1.1
Parent bin: Cell cycle organisation > DNA replication > maturation > ribonuclease H2 complex
